Pathway: Peroxisome - Pseudolabrys taiwanensis
KEGG pathway ptaw04146
Organism: Pseudolabrys taiwanensis (Prokaryotes > Bacteria > Alphaproteobacteria > Pseudolabrys)
Projected from a reference pathway through KEGG orthologs, so not all of it need apply to this organism.
Class: Cellular Processes > Transport and catabolism

Genes
* DW352_05460: CoA transferase [K01796; EC 5.1.99.4]
* DW352_09535: long-chain fatty acid--CoA ligase [K01897; EC 6.2.1.3]
* DW352_14300: long-chain fatty acid--CoA ligase [K01897; EC 6.2.1.3]
* DW352_15465: long-chain-fatty-acid--CoA ligase [K01897; EC 6.2.1.3]
* DW352_22860: long-chain fatty acid--CoA ligase [K01897; EC 6.2.1.3]
* DW352_21145: NAD(+) diphosphatase [K03426; EC 3.6.1.22]
* DW352_13710: MCD, Malonyl-CoA decarboxylase MCD [K01578; EC 4.1.1.9]
* DW352_20905: aminotransferase class V-fold PLP-dependent enzyme [K00830; EC 2.6.1.44, 2.6.1.45, 2.6.1.51]
* DW352_01280: NADP-dependent isocitrate dehydrogenase [K00031; EC 1.1.1.42]
* DW352_01285: NADP-dependent isocitrate dehydrogenase [K00031; EC 1.1.1.42]
* DW352_06945: superoxide dismutase family protein [K04565; EC 1.15.1.1]
* DW352_10120: superoxide dismutase [K04564; EC 1.15.1.1]
